Glyoxylate and dicarboxylate metabolism - Spiroplasma kunkelii
KEGG pathway skn00630
Organism: Spiroplasma kunkelii (Prokaryotes > Bacteria > Mycoplasmatota > Spiroplasma)
Genes are placed on KEGG's reference pathway by orthology. The organism may not use every step.
Only part of this genome's gene assignments is listed here.
Class: Metabolism > Carbohydrate metabolism

[Reactions]
- Glycine => L-Serine. 5,10-Methylenetetrahydrofolate + Glycine + H2O <=> Tetrahydrofolate + L-Serine (R00945, EC 2.1.2.1). Catalysed by glycine hydroxymethyltransferase: glyA (SKUN_00101).
- 4-Hydroxy-2-oxoglutarate <=> Pyruvate + Glyoxylate (R00470, EC 4.1.3.42). Catalysed by 2-dehydro-3-deoxyphosphogluconate aldolase / (4S)-4-hydroxy-2-oxoglutarate aldolase: eda (SKUN_00849).
